Cholesterol metabolism in Sapajus apella

Class: Steroid metabolism. Proteins placed by automatic annotation (unreviewed entries).

Member: glucosylceramidase (EC 3.2.1.45); galactosylceramidase (EC 3.2.1.46). Genes: GBA (A0A6J3HF05)
  a beta-D-glucosyl-(1<->1')-N-acylsphing-4-enine + H2O = an N-acylsphing-4-enine + D-glucose [RHEA:13269]
  cholesteryl 3-beta-D-glucoside + H2O = cholesterol + D-glucose [RHEA:11956]
  a beta-D-glucosyl-(1<->1')-N-acylsphing-4-enine + cholesterol = cholesteryl 3-beta-D-glucoside + an N-acylsphing-4-enine [RHEA:58264]
  a beta-D-galactosyl-(1<->1')-N-acylsphing-4-enine + H2O = D-galactose + an N-acylsphing-4-enine [RHEA:14297]
  1-(beta-D-galactosyl)-N-dodecanoylsphing-4-enine + cholesterol = cholesteryl 3-beta-D-galactoside + N-dodecanoylsphing-4-enine [RHEA:70255]
  beta-D-glucosyl-N-(9Z-octadecenoyl)-sphing-4E-enine + cholesterol = N-(9Z-octadecenoyl)-sphing-4-enine + cholesteryl 3-beta-D-glucoside [RHEA:58324]
  a beta-D-galactosyl-(1<->1')-N-acylsphing-4-enine + cholesterol = cholesteryl 3-beta-D-galactoside + an N-acylsphing-4-enine [RHEA:70235]
  beta-D-glucosyl-N-dodecanoylsphing-4-enine + cholesterol = N-dodecanoylsphing-4-enine + cholesteryl 3-beta-D-glucoside [RHEA:70307]
  beta-D-glucosyl-N-octanoylsphing-4E-enine + cholesterol = N-octanoylsphing-4-enine + cholesteryl 3-beta-D-glucoside [RHEA:70303]
  beta-D-glucosyl-(1<->1')-N-(15Z-tetracosenoyl)-sphing-4-enine + cholesterol = N-(15Z-tetracosenoyl)-sphing-4-enine + cholesteryl 3-beta-D-glucoside [RHEA:70315]
  beta-D-glucosyl-(1<->1)-N-octadecanoylsphing-4-enine + cholesterol = cholesteryl 3-beta-D-glucoside + N-octadecanoylsphing-4-enine [RHEA:70311]
  beta-D-xylosyl-(1<->1')-N-(9Z-octadecenoyl)-sphing-4-enine + cholesterol = cholesteryl 3-beta-D-xyloside + N-(9Z-octadecenoyl)-sphing-4-enine [RHEA:70251]
  a beta-D-xylosyl-(1<->1')-N-acylsphing-4-enine + cholesterol = cholesteryl 3-beta-D-xyloside + an N-acylsphing-4-enine [RHEA:70239]
Member: ferredoxin--NAD(P)(+) reductase (naphthalene dioxygenase ferredoxin-specific) (EC 1.18.1.7); ferredoxin--NADP(+) reductase (EC 1.18.1.2); adrenodoxin-NADP(+) reductase (EC 1.18.1.6). Genes: FDXR (A0A6J3ESB8)
  2 reduced [2Fe-2S]-[ferredoxin] + NADP(+) + H(+) = 2 oxidized [2Fe-2S]-[ferredoxin] + NADPH [RHEA:20125]
  2 reduced [adrenodoxin] + NADP(+) + H(+) = 2 oxidized [adrenodoxin] + NADPH [RHEA:42312]
Member: cholesterol monooxygenase (side-chain-cleaving) (EC 1.14.15.6). Genes: LOC116527676 (A0A6J3F539)
  2 reduced [adrenodoxin] + cholesterol + O2 + 2 H(+) = (22R)-hydroxycholesterol + 2 oxidized [adrenodoxin] + H2O [RHEA:34335]
  6 reduced [adrenodoxin] + cholesterol + 3 O2 + 6 H(+) = 4-methylpentanal + pregnenolone + 6 oxidized [adrenodoxin] + 4 H2O [RHEA:35739]
  (22R)-hydroxycholesterol + 2 reduced [adrenodoxin] + O2 + 2 H(+) = (20R,22R)-20,22-dihydroxycholesterol + 2 oxidized [adrenodoxin] + H2O [RHEA:34339]
  (20R,22R)-20,22-dihydroxycholesterol + 2 reduced [adrenodoxin] + O2 + 2 H(+) = 4-methylpentanal + pregnenolone + 2 oxidized [adrenodoxin] + 2 H2O [RHEA:34343]
Member: cholesterol monooxygenase (side-chain-cleaving) (EC 1.14.15.6). Genes: LOC116527676 (A0A6J3F510)
  (22R)-hydroxycholesterol + 2 reduced [adrenodoxin] + O2 + 2 H(+) = (20R,22R)-20,22-dihydroxycholesterol + 2 oxidized [adrenodoxin] + H2O [RHEA:34339]
  (20R,22R)-20,22-dihydroxycholesterol + 2 reduced [adrenodoxin] + O2 + 2 H(+) = 4-methylpentanal + pregnenolone + 2 oxidized [adrenodoxin] + 2 H2O [RHEA:34343]
  6 reduced [adrenodoxin] + cholesterol + 3 O2 + 6 H(+) = 4-methylpentanal + pregnenolone + 6 oxidized [adrenodoxin] + 4 H2O [RHEA:35739]
  2 reduced [adrenodoxin] + cholesterol + O2 + 2 H(+) = (22R)-hydroxycholesterol + 2 oxidized [adrenodoxin] + H2O [RHEA:34335]
Member: cholesterol monooxygenase (side-chain-cleaving) (EC 1.14.15.6). Genes: LOC116527676 (A0A6J3F5E1)
  (20R,22R)-20,22-dihydroxycholesterol + 2 reduced [adrenodoxin] + O2 + 2 H(+) = 4-methylpentanal + pregnenolone + 2 oxidized [adrenodoxin] + 2 H2O [RHEA:34343]
  (22R)-hydroxycholesterol + 2 reduced [adrenodoxin] + O2 + 2 H(+) = (20R,22R)-20,22-dihydroxycholesterol + 2 oxidized [adrenodoxin] + H2O [RHEA:34339]
  6 reduced [adrenodoxin] + cholesterol + 3 O2 + 6 H(+) = 4-methylpentanal + pregnenolone + 6 oxidized [adrenodoxin] + 4 H2O [RHEA:35739]
  2 reduced [adrenodoxin] + cholesterol + O2 + 2 H(+) = (22R)-hydroxycholesterol + 2 oxidized [adrenodoxin] + H2O [RHEA:34335]
Member: adrenodoxin-NADP(+) reductase (EC 1.18.1.6); ferredoxin--NAD(P)(+) reductase (naphthalene dioxygenase ferredoxin-specific) (EC 1.18.1.7); ferredoxin--NADP(+) reductase (EC 1.18.1.2). Genes: FDXR (A0A6J3ESB4)
  2 reduced [adrenodoxin] + NADP(+) + H(+) = 2 oxidized [adrenodoxin] + NADPH [RHEA:42312]
  2 reduced [2Fe-2S]-[ferredoxin] + NADP(+) + H(+) = 2 oxidized [2Fe-2S]-[ferredoxin] + NADPH [RHEA:20125]
Other members. Genes: STAR (A0A6J3IPW1)
